Organism: Mus musculus (translated from human by orthology)

Regulation collected from pathway and interaction resources:
- Binding partners, no direction known: Arl6ip1 [HuRI, IntAct; PMID 25416956, 32296183]; Rabac1 [HuRI, IntAct; PMID 25416956, 32296183]

Target: Zfyve21
Identifier: Q8VCM3
Protein name: Zinc finger FYVE domain-containing protein 21